Phenylalanine metabolism - Lachnoanaerobaculum gingivalis
KEGG pathway lgg00360
Organism: Lachnoanaerobaculum gingivalis (Prokaryotes > Bacteria > Clostridia > Lachnoanaerobaculum)
Projected from a reference pathway through KEGG orthologs, so not all of it need apply to this organism.
Class: Metabolism > Amino acid metabolism

[Reactions]
(3S)-3-Hydroxyadipyl-CoA => 3-Oxoadipyl-CoA. (3S)-3-Hydroxyadipyl-CoA + NAD+ <=> 3-Oxoadipyl-CoA + NADH + H+ (R06941, EC 1.1.1.157). Catalysed by 3-hydroxybutyryl-CoA dehydrogenase: QJR73_03665, QJR73_11475.
Phenylacetyl-CoA => Phenylacetic acid. Phenylacetyl-CoA + H2O <=> Phenylacetic acid + CoA (R09840, EC 3.1.2.-). Catalysed by acyl-CoA thioesterase: QJR73_05820.
Phenylpyruvate <=> L-Phenylalanine. L-Phenylalanine + 2-Oxoglutarate <=> Phenylpyruvate + L-Glutamate (R00694, EC 2.6.1.1). Catalysed by aspartate aminotransferase: QJR73_05630.
2-Phenylacetamide => Phenylacetic acid. 2-Phenylacetamide + H2O <=> Phenylacetic acid + Ammonia (R02540, EC 3.5.1.4). Catalysed by amidase: QJR73_03150.
